UMP biosynthesis via de novo pathway in Thermohalobaculum xanthum

Class: Pyrimidine metabolism. Proteins placed by automatic annotation (unreviewed entries).

Sub-pathway: (S)-dihydroorotate from bicarbonate
Step 1 of 3: carbamoyl-phosphate synthase (glutamine-hydrolyzing) (EC 6.3.5.5); glutaminase (EC 3.5.1.2). Genes: carA (H0I76_16485, A0A8J7M9H2)
  hydrogencarbonate + L-glutamine + 2 ATP + H2O = carbamoyl phosphate + L-glutamate + 2 ADP + phosphate + 2 H(+) [RHEA:18633]
  L-glutamine + H2O = L-glutamate + NH4(+) [RHEA:15889]
Step 1 of 3: carbamoyl-phosphate synthase (glutamine-hydrolyzing) (EC 6.3.5.5); carbamoyl-phosphate synthase (ammonia) (EC 6.3.4.16). Genes: carB (H0I76_08740, A0A8J7SGU9)
  hydrogencarbonate + L-glutamine + 2 ATP + H2O = carbamoyl phosphate + L-glutamate + 2 ADP + phosphate + 2 H(+) [RHEA:18633]
  hydrogencarbonate + NH4(+) + 2 ATP = carbamoyl phosphate + 2 ADP + phosphate + 2 H(+) [RHEA:18029]
Step 2 of 3: aspartate carbamoyltransferase (EC 2.1.3.2). Genes: pyrB (H0I76_18755, A0A8J7MBK5)
  carbamoyl phosphate + L-aspartate = N-carbamoyl-L-aspartate + phosphate + H(+) [RHEA:20013]
Step 3 of 3: dihydroorotase (EC 3.5.2.3). Genes: pyrC (H0I76_15215, A0A8J7MA76)
  (S)-dihydroorotate + H2O = N-carbamoyl-L-aspartate + H(+) [RHEA:24296]

Sub-pathway: orotate from (S)-dihydroorotate (quinone route)
Step 1 of 1: dihydroorotate dehydrogenase (quinone) (EC 1.3.5.2). Genes: pyrD (H0I76_12215, A0A8J7SG52)
  (S)-dihydroorotate + a quinone = orotate + a quinol [RHEA:30187]

Sub-pathway: UMP from orotate
Step 1 of 2: orotate phosphoribosyltransferase (EC 2.4.2.10). Genes: pyrE (H0I76_15220, A0A8J7M8I3)
  orotidine 5'-phosphate + diphosphate = orotate + 5-phospho-alpha-D-ribose 1-diphosphate [RHEA:10380]
Step 2 of 2: orotidine-5'-phosphate decarboxylase (EC 4.1.1.23). Genes: pyrF (H0I76_05530, A0A8J7M6J6)
  orotidine 5'-phosphate + H(+) = UMP + CO2 [RHEA:11596]
